A KEGG organism pathway
Organism: Streptomyces armeniacus (Prokaryotes > Bacteria > Actinomycetota > Streptomyces)
The steps and any description are KEGG's general ones. This genome's genes are matched to them by orthology.

## Reaction sequence 1
Step 1: L-Glutamate => L-Glutamyl-tRNA(Glu). tRNA(Glu) + L-Glutamate + ATP <=> L-Glutamyl-tRNA(Glu) + Diphosphate + AMP (R05578, EC 6.1.1.17). Catalysed by glutamyl-tRNA synthetase: DVA86_11480.
Step 2: L-Glutamyl-tRNA(Glu) => (S)-4-Amino-5-oxopentanoate. L-Glutamyl-tRNA(Glu) + NADPH + H+ <=> (S)-4-Amino-5-oxopentanoate + tRNA(Glu) + NADP+ (R04109, EC 1.2.1.70). Catalysed by glutamyl-tRNA reductase: DVA86_11000.
Step 3: (S)-4-Amino-5-oxopentanoate => 5-Aminolevulinate. 5-Aminolevulinate <=> (S)-4-Amino-5-oxopentanoate (R02272, EC 5.4.3.8). Catalysed by glutamate-1-semialdehyde 2,1-aminomutase: hemL (DVA86_10895).
Step 4: 5-Aminolevulinate => Porphobilinogen. 2 5-Aminolevulinate <=> Porphobilinogen + 2 H2O (R00036, EC 4.2.1.24). Catalysed by porphobilinogen synthase: DVA86_10985.
Step 5: Porphobilinogen => Hydroxymethylbilane. 4 Porphobilinogen + H2O <=> Hydroxymethylbilane + 4 Ammonia (R00084, EC 2.5.1.61). Catalysed by hydroxymethylbilane synthase: DVA86_10995, hemC (DVA86_19560).
Step 6: Hydroxymethylbilane => Uroporphyrinogen III. Hydroxymethylbilane <=> Uroporphyrinogen III + H2O (R03165, EC 4.2.1.75). Catalysed by uroporphyrinogen-III synthase: DVA86_11265; uroporphyrinogen III methyltransferase / synthase: DVA86_10990.
Step 7: Uroporphyrinogen III => Coproporphyrinogen III. Uroporphyrinogen III <=> Coproporphyrinogen III + 4 CO2 (R03197, EC 4.1.1.37). Catalysed by uroporphyrinogen decarboxylase: DVA86_09710.
Step 8: Coproporphyrinogen III => Protoporphyrinogen IX. Coproporphyrinogen III + 2 S-Adenosyl-L-methionine <=> Protoporphyrinogen IX + 2 CO2 + 2 L-Methionine + 2 5'-Deoxyadenosine (R06895, EC 1.3.98.3). Catalysed by oxygen-independent coproporphyrinogen III oxidase: DVA86_09655.
Step 9: Protoporphyrinogen IX => Protoporphyrin. Protoporphyrinogen IX + 3 Oxygen <=> Protoporphyrin + 3 Hydrogen peroxide (R03222, EC 1.3.3.4). Catalysed by protoporphyrinogen/coproporphyrinogen III oxidase: hemG (DVA86_09700).
Step 10: Protoporphyrin => Heme. Protoporphyrin + Fe2+ <=> Heme + 2 H+ (R00310, EC 4.98.1.1). Catalysed by protoporphyrin/coproporphyrin ferrochelatase: DVA86_12900.

## Reaction sequence 2
Step 1: Cob(II)yrinate a,c diamide => Adenosyl cobyrinate a,c diamide. 2 ATP + 2 Cob(II)yrinate a,c diamide + [Reduced NADPH---hemoprotein reductase] <=> 2 Triphosphate + 2 Adenosyl cobyrinate a,c diamide + [Oxidized NADPH---hemoprotein reductase] (R12184, EC 2.5.1.17). Catalysed by cob(I)alamin adenosyltransferase: DVA86_08810, DVA86_20775; cob(I)alamin adenosyltransferase: cobO (DVA86_30350).
Step 2: Adenosyl cobyrinate a,c diamide => Adenosyl cobyrinate hexaamide. Adenosyl cobyrinate a,c diamide + 4 L-Glutamine + 4 ATP + 4 H2O <=> Adenosyl cobyrinate hexaamide + 4 L-Glutamate + 4 Orthophosphate + 4 ADP (R05225, EC 6.3.5.10). Catalysed by adenosylcobyric acid synthase: DVA86_17625.
Step 3: Adenosyl cobyrinate hexaamide => Adenosyl cobinamide. ATP + Adenosyl cobyrinate hexaamide + (R)-1-Aminopropan-2-ol <=> ADP + Orthophosphate + Adenosyl cobinamide (R07302, EC 6.3.1.10). Catalysed by adenosylcobinamide-phosphate synthase: DVA86_17630.
Step 4: Adenosyl cobinamide => Adenosyl cobinamide phosphate. Adenosyl cobinamide + ATP <=> Adenosyl cobinamide phosphate + ADP (R05221, EC 2.7.1.156). Catalysed by adenosylcobinamide kinase / adenosylcobinamide-phosphate guanylyltransferase: DVA86_09175. Alternatively: Adenosyl cobinamide + GTP <=> Adenosyl cobinamide phosphate + GDP (R06558, EC 2.7.1.156). Catalysed by adenosylcobinamide kinase / adenosylcobinamide-phosphate guanylyltransferase: DVA86_09175.
  Alternative to steps 3-4: Adenosyl cobyrinate hexaamide => Adenosyl cobinamide phosphate. Adenosyl cobyrinate hexaamide + D-1-Aminopropan-2-ol O-phosphate + ATP <=> Adenosyl cobinamide phosphate + ADP + Orthophosphate (R06529, EC 6.3.1.10). Catalysed by adenosylcobinamide-phosphate synthase: DVA86_17630.
Step 5: Adenosyl cobinamide phosphate => Adenosine-GDP-cobinamide. Adenosyl cobinamide phosphate + GTP <=> Adenosine-GDP-cobinamide + Diphosphate (R05222, EC 2.7.7.62). Catalysed by adenosylcobinamide kinase / adenosylcobinamide-phosphate guanylyltransferase: DVA86_09175.
Step 6: New starting compound: Dimethylbenzimidazole => N1-(5-Phospho-alpha-D-ribosyl)-5,6-dimethylbenzimidazole. Nicotinate D-ribonucleotide + Dimethylbenzimidazole <=> Nicotinate + N1-(5-Phospho-alpha-D-ribosyl)-5,6-dimethylbenzimidazole + H+ (R04148, EC 2.4.2.21). Catalysed by nicotinate-nucleotide--dimethylbenzimidazole phosphoribosyltransferase: cobT (DVA86_06415), DVA86_09185.
Step 7: N1-(5-Phospho-alpha-D-ribosyl)-5,6-dimethylbenzimidazole => alpha-Ribazole. N1-(5-Phospho-alpha-D-ribosyl)-5,6-dimethylbenzimidazole + H2O <=> alpha-Ribazole + Orthophosphate (R04594, EC 3.1.3.73). Catalysed by ribonuclease H / adenosylcobalamin/alpha-ribazole phosphatase: DVA86_28365.
Step 8: Adenosine-GDP-cobinamide + alpha-Ribazole => Cobamide coenzyme. Cobamide coenzyme + GMP <=> Adenosine-GDP-cobinamide + alpha-Ribazole (R05223, EC 2.7.8.26). Catalysed by adenosylcobinamide-GDP ribazoletransferase: DVA86_09190.

## Reaction sequence 3
Step 1: L-Glutamyl-tRNA(Glu) => (S)-4-Amino-5-oxopentanoate. Reaction R04109 (DVA86_11000), as in step 2 of reaction sequence 1.
Step 2: (S)-4-Amino-5-oxopentanoate => 5-Aminolevulinate. Reaction R02272 (hemL), as in step 3 of reaction sequence 1.
Step 3: 5-Aminolevulinate => Porphobilinogen. Reaction R00036 (DVA86_10985), as in step 4 of reaction sequence 1.
Step 4: Porphobilinogen => Hydroxymethylbilane. Reaction R00084 (DVA86_10995, hemC), as in step 5 of reaction sequence 1.
Step 5: Hydroxymethylbilane => Uroporphyrinogen III. Reaction R03165 (DVA86_11265, DVA86_10990), as in step 6 of reaction sequence 1.
Step 6: Uroporphyrinogen III => Coproporphyrinogen III. Reaction R03197 (DVA86_09710), as in step 7 of reaction sequence 1.
Step 7: Coproporphyrinogen III => Coproporphyrin III. Coproporphyrinogen III + 3 Oxygen <=> Coproporphyrin III + 3 Hydrogen peroxide (R04178, EC 1.3.3.15). Catalysed by protoporphyrinogen/coproporphyrinogen III oxidase: hemG.
Step 8: Coproporphyrin III => Fe-coproporphyrin III. Fe-coproporphyrin III + 2 H+ <=> Coproporphyrin III + Fe2+ (R11329, EC 4.99.1.9). Catalysed by protoporphyrin/coproporphyrin ferrochelatase: DVA86_12900.
Step 9: Fe-coproporphyrin III => Heme. Fe-coproporphyrin III + 2 Hydrogen peroxide <=> Heme + 2 CO2 + 4 H2O (R11522, EC 1.3.98.5). Catalysed by hydrogen peroxide-dependent heme synthase: DVA86_09695.

## Reaction sequence 4
Step 1: L-Glutamyl-tRNA(Glu) => (S)-4-Amino-5-oxopentanoate. Reaction R04109 (DVA86_11000), as in step 2 of reaction sequence 1.
Step 2: (S)-4-Amino-5-oxopentanoate => 5-Aminolevulinate. Reaction R02272 (hemL), as in step 3 of reaction sequence 1.
Step 3: 5-Aminolevulinate => Porphobilinogen. Reaction R00036 (DVA86_10985), as in step 4 of reaction sequence 1.
Step 4: Porphobilinogen => Hydroxymethylbilane. Reaction R00084 (DVA86_10995, hemC), as in step 5 of reaction sequence 1.
Step 5: Hydroxymethylbilane => Uroporphyrinogen III. Reaction R03165 (DVA86_11265, DVA86_10990), as in step 6 of reaction sequence 1.
Step 6: Uroporphyrinogen III => Precorrin 2. 2 S-Adenosyl-L-methionine + Uroporphyrinogen III <=> 2 S-Adenosyl-L-homocysteine + Precorrin 2 (R03194, EC 2.1.1.107). Catalysed by uroporphyrin-III C-methyltransferase / precorrin-2 dehydrogenase / sirohydrochlorin ferrochelatase: cobA (DVA86_06420); uroporphyrinogen III methyltransferase / synthase: DVA86_10990.
Step 7: Precorrin 2 => Sirohydrochlorin. Precorrin 2 + NAD+ <=> Sirohydrochlorin + NADH + H+ (R03947, EC 1.3.1.76). Catalysed by uroporphyrin-III C-methyltransferase / precorrin-2 dehydrogenase / sirohydrochlorin ferrochelatase: cobA.
Step 8: Sirohydrochlorin => Siroheme. Siroheme + 2 H+ <=> Fe2+ + Sirohydrochlorin (R02864, EC 4.99.1.4). Catalysed by uroporphyrin-III C-methyltransferase / precorrin-2 dehydrogenase / sirohydrochlorin ferrochelatase: cobA.

## Reaction sequence 5 (genes listed for only part of it)
Step 1: Uroporphyrinogen III => Precorrin 2. Reaction R03194 (cobA, DVA86_10990), as in step 6 of reaction sequence 4.
Step 2: Precorrin 2 => Sirohydrochlorin. Reaction R03947 (cobA), as in step 7 of reaction sequence 4.
Step 3: Sirohydrochlorin => Cobalt-sirohydrochlorin. Reaction R05807. No gene is listed for this step.
Step 4: Cobalt-sirohydrochlorin => Cobalt-factor III. Cobalt-sirohydrochlorin + S-Adenosyl-L-methionine <=> Cobalt-factor III + S-Adenosyl-L-homocysteine (R05808, EC 2.1.1.151). Catalysed by precorrin-2 C20-methyltransferase / precorrin-3B C17-methyltransferase: DVA86_34575.
Step 5: Cobalt-factor III => Cobalt-precorrin 4. S-Adenosyl-L-methionine + Cobalt-factor III + Reduced acceptor <=> S-Adenosyl-L-homocysteine + Cobalt-precorrin 4 + Acceptor (R11580, EC 2.1.1.272). Catalysed by cobalt-precorrin 5A hydrolase / cobalt-factor III methyltransferase / precorrin-3B C17-methyltransferase: DVA86_30360.
Step 6: Cobalt-precorrin 4 => Cobalt-precorrin 5A. Cobalt-precorrin 4 + S-Adenosyl-L-methionine <=> Cobalt-precorrin 5A + S-Adenosyl-L-homocysteine (R05810, EC 2.1.1.271). Catalysed by precorrin-4/cobalt-precorrin-4 C11-methyltransferase: cobM (DVA86_31295).
Step 7: Cobalt-precorrin 5A => Cobalt-precorrin 5B. Cobalt-precorrin 5A + H2O <=> Cobalt-precorrin 5B + Acetaldehyde (R07772, EC 3.7.1.12). Catalysed by cobalt-precorrin 5A hydrolase / cobalt-factor III methyltransferase / precorrin-3B C17-methyltransferase: DVA86_30360.
Step 8: Cobalt-precorrin 5B => Cobalt-precorrin 6. Cobalt-precorrin 5B + S-Adenosyl-L-methionine <=> Cobalt-precorrin 6 + S-Adenosyl-L-homocysteine (R07773, EC 2.1.1.195). Catalysed by cobalt-precorrin-5B (C1)-methyltransferase: DVA86_31300.
Step 9: Cobalt-precorrin 6 => Cobalt-dihydro-precorrin 6. Cobalt-precorrin 6 + NADH + H+ <=> Cobalt-dihydro-precorrin 6 + NAD+ (R05812, EC 1.3.1.106). Catalysed by precorrin-6A/cobalt-precorrin-6A reductase: DVA86_31305.
Step 10: Cobalt-dihydro-precorrin 6 => Cobalt-precorrin 7. Cobalt-dihydro-precorrin 6 + S-Adenosyl-L-methionine <=> Cobalt-precorrin 7 + S-Adenosyl-L-homocysteine + CO2 (R07774, EC 2.1.1.196). Catalysed by precorrin-6B C5,15-methyltransferase / cobalt-precorrin-6B C5,C15-methyltransferase: cbiE (DVA86_06410), cbiE (DVA86_31290).
Step 11: Cobalt-precorrin 7 => Cobalt-precorrin 8. Cobalt-precorrin 7 + S-Adenosyl-L-methionine <=> Cobalt-precorrin 8 + S-Adenosyl-L-homocysteine (R07775, EC 2.1.1.289). Catalysed by precorrin-6B C5,15-methyltransferase / cobalt-precorrin-6B C5,C15-methyltransferase: cbiE.
Step 12: Cobalt-precorrin 8 <=> Cobyrinate (R05814, EC 5.4.99.60). Catalysed by precorrin-8X/cobalt-precorrin-8 methylmutase: DVA86_34580.
Step 13: Cobyrinate => Cob(II)yrinate a,c diamide. Cobyrinate + 2 L-Glutamine + 2 ATP + 2 H2O <=> Cob(II)yrinate a,c diamide + 2 L-Glutamate + 2 ADP + 2 Orthophosphate (R05815, EC 6.3.5.11). Catalysed by cobyrinic acid a,c-diamide synthase: DVA86_30355.

## Reaction sequence 6 (genes listed for only part of it)
Step 1: Uroporphyrinogen III => Precorrin 2. Reaction R03194 (cobA, DVA86_10990), as in step 6 of reaction sequence 4.
Step 2: Precorrin 2 => Precorrin 3A. S-Adenosyl-L-methionine + Precorrin 2 <=> S-Adenosyl-L-homocysteine + Precorrin 3A + H+ (R03948, EC 2.1.1.130). Catalysed by precorrin-2 C20-methyltransferase / precorrin-3B C17-methyltransferase: DVA86_34575.
Step 3: Precorrin 3A => Precorrin 3B. Precorrin 3A + Oxygen + NADH + H+ <=> Precorrin 3B + NAD+ + H2O (R05217, EC 1.14.13.83). Catalysed by precorrin-3B synthase: DVA86_34585.
Step 4: Precorrin 3B => Precorrin 4. S-Adenosyl-L-methionine + Precorrin 3B <=> S-Adenosyl-L-homocysteine + Precorrin 4 (R05180, EC 2.1.1.131). Catalysed by precorrin-2 C20-methyltransferase / precorrin-3B C17-methyltransferase: DVA86_34575; cobalt-precorrin 5A hydrolase / cobalt-factor III methyltransferase / precorrin-3B C17-methyltransferase: DVA86_30360.
Step 5: Precorrin 4 => Precorrin 5. S-Adenosyl-L-methionine + Precorrin 4 <=> S-Adenosyl-L-homocysteine + Precorrin 5 (R05181, EC 2.1.1.133). Catalysed by precorrin-4/cobalt-precorrin-4 C11-methyltransferase: cobM.
Step 6: Precorrin 5 => Precorrin 6X. Reaction R05219. No gene is listed for this step.
Step 7: Precorrin 6X => Precorrin 6Y. Precorrin 6Y + NADP+ <=> Precorrin 6X + NADPH + H+ (R05150, EC 1.3.1.54). Catalysed by precorrin-6A/cobalt-precorrin-6A reductase: DVA86_31305.
Step 8: Precorrin 6Y => Precorrin 8X. 2 S-Adenosyl-L-methionine + Precorrin 6Y <=> 2 S-Adenosyl-L-homocysteine + Precorrin 8X + CO2 (R05149, EC 2.1.1.132). Catalysed by precorrin-6B C5,15-methyltransferase / cobalt-precorrin-6B C5,C15-methyltransferase: cbiE.
Step 9: Precorrin 8X <=> Hydrogenobyrinate (R05177, EC 5.4.99.61). Catalysed by precorrin-8X/cobalt-precorrin-8 methylmutase: DVA86_34580.
Step 10: Hydrogenobyrinate => Hydrogenobyrinate a,c diamide. Hydrogenobyrinate + 2 L-Glutamine + 2 ATP + 2 H2O <=> Hydrogenobyrinate a,c diamide + 2 Orthophosphate + 2 L-Glutamate + 2 ADP (R05224, EC 6.3.5.9). Catalysed by cobyrinic acid a,c-diamide synthase: DVA86_30355.
Step 11: Hydrogenobyrinate a,c diamide => Cob(II)yrinate a,c diamide. Hydrogenobyrinate a,c diamide + Cobalt ion + ATP + H2O <=> Cob(II)yrinate a,c diamide + Orthophosphate + ADP + H+ (R05227, EC 6.6.1.2). Catalysed by cobaltochelatase CobN: DVA86_32750.

## Further reactions
  Cob(I)yrinate a,c diamide => Adenosyl cobyrinate a,c diamide. Cob(I)yrinate a,c diamide + ATP <=> Adenosyl cobyrinate a,c diamide + Triphosphate (R05220, EC 2.5.1.17). Catalysed by cob(I)alamin adenosyltransferase: DVA86_08810, DVA86_20775; cob(I)alamin adenosyltransferase: cobO.
  Uroporphyrinogen I => Coproporphyrinogen I. Uroporphyrinogen I <=> Coproporphyrinogen I + 4 CO2 (R04972, EC 4.1.1.37). Catalysed by uroporphyrinogen decarboxylase: DVA86_09710.
  Protoporphyrin => Magnesium protoporphyrin. ATP + Protoporphyrin + Magnesium cation + H2O <=> ADP + Orthophosphate + Magnesium protoporphyrin + 2 H+ (R03877, EC 6.6.1.1). Catalysed by magnesium chelatase subunit D: DVA86_30345.
  Fe2+ => Fe3+. Oxygen + 4 Fe2+ + 4 H+ <=> 4 Fe3+ + 2 H2O (R00078, EC 1.16.3.1). Catalysed by bacterioferritin: bfr (DVA86_08150).
  Biliverdin => Bilirubin. Bilirubin + Oxidised coenzyme F420-(gamma-Glu)n <=> Biliverdin + Reduced coenzyme F420-(gamma-Glu)n (R12481, EC 1.3.98.-). Catalysed by F420H(2)-dependent biliverdin reductase: DVA86_03155.
  Heme => Heme O. Heme + H2O + trans,trans-Farnesyl diphosphate <=> Heme O + Diphosphate (R07411, EC 2.5.1.141). Catalysed by heme o synthase: DVA86_10435.
  Heme => Biliverdin + Fe2+. Heme + 6 Reduced ferredoxin + 3 Oxygen + 6 H+ <=> Biliverdin + Fe2+ + CO + 6 Oxidized ferredoxin + 3 H2O (R11579, EC 1.14.15.20). Catalysed by heme oxygenase (biliverdin-producing, ferredoxin): DVA86_25800.
  Cob(I)alamin => Cobamide coenzyme. ATP + Cob(I)alamin <=> Triphosphate + Cobamide coenzyme (R01492, EC 2.5.1.17). Catalysed by cob(I)alamin adenosyltransferase: DVA86_08810, DVA86_20775; cob(I)alamin adenosyltransferase: cobO.
  Cobinamide => Adenosyl cobinamide. ATP + Cobinamide <=> Triphosphate + Adenosyl cobinamide (R07268, EC 2.5.1.17). Catalysed by cob(I)alamin adenosyltransferase: DVA86_08810, DVA86_20775; cob(I)alamin adenosyltransferase: cobO.

## Other genes on the map
  DVA86_10450: heme
  [EC:6.6.1.1]

The pathway described above: Porphyrin metabolism - Streptomyces armeniacus
KEGG pathway sarm00860
Class: Metabolism > Metabolism of cofactors and vitamins

Porphyrins are a group of chemical compounds with the backbone ring structure consisting of four linked pyrrole units. Metal complexes of porphyrins, as well as those of corrinoids with the one-carbon shorter ring structure, play important biological roles. They include iron-containing heme, magnesium-containing chlorophyll, nickel-containing coenzyme F430 and cobalt-containing cobamide (such as vitamin B12 coenzyme) as shown in this map.

## Modules complete in this genome
  Heme biosynthesis, plants and bacteria, glutamate => heme (M00121)
  Cobalamin biosynthesis, cobyrinate a,c-diamide => cobalamin (M00122)
  Siroheme biosynthesis, glutamyl-tRNA => siroheme (M00846)
  Heme biosynthesis, bacteria, glutamyl-tRNA => coproporphyrin III => heme (M00926)
